Cardiac muscle contraction - Cariama cristata (Red-legged seriema)
KEGG pathway ccri04260
Organism: Cariama cristata (Red-legged seriema) (Eukaryotes > Animals > Birds > Cariamiformes)
Projected from a reference pathway through KEGG orthologs, so not all of it need apply to this organism.
Class: Organismal Systems > Circulatory system

Interactions and regulation (reference wiring, genes placed by orthology)
  Calcium cation binds TNNC1.
  TNNC1 binds TNNT2.
  TNNT2 binds TPM3 group (TPM3, 104166046 [TPM1], 104164004 [TPM2], 104165400 [TPM4]).
  TPM3 group binds 104156113 [ACTC1]/104159708 [ACTC1].
  104156113 [ACTC1]/104159708 [ACTC1] binds 104165863 [MYL2]/104156496 [MYL3]/104163230 [MYL4].
  Calcium cation dissociates from TNNC1.
  TNNT2 binds TNNC1.
  104156113 [ACTC1]/104159708 [ACTC1] dissociates from 104165863 [MYL2]/104156496 [MYL3]/104163230 [MYL4].

Genes
  CACNA1D (104161553): LOW QUALITY PROTEIN: voltage-dependent L-type calcium channel subunit alpha-1D [K04851]
  CACNA1S (104157381): voltage-dependent L-type calcium channel subunit alpha-1S [K04857]
  CACNB2 (104159510): voltage-dependent L-type calcium channel subunit beta-2 isoform X1 [K04863]
  104164251: voltage-dependent L-type calcium channel subunit beta-4 [K04865]
  CACNA2D1 (104158630): voltage-dependent calcium channel subunit alpha-2/delta-1 [K04858]
  CACNA2D4 (104166601): voltage-dependent calcium channel subunit alpha-2/delta-4 [K04861]
  CACNG1 (104157424): voltage-dependent calcium channel gamma-1 subunit [K04866]
  104169065: voltage-dependent calcium channel gamma-2 subunit-like [K04867]
  CACNG3 (104156090): voltage-dependent calcium channel gamma-3 subunit [K04868]
  104157426: LOW QUALITY PROTEIN: voltage-dependent calcium channel gamma-4 subunit-like [K04869]
  104160554: LOW QUALITY PROTEIN: voltage-dependent calcium channel gamma-5 subunit-like [K04870]
  ASPH (104169291): aspartyl/asparaginyl beta-hydroxylase [K00476; EC 1.14.11.16]
  104162426: triadin-like [K23449]
  104165335: sarcoplasmic/endoplasmic reticulum calcium ATPase 3 [K05853; EC 7.2.2.10]
  104166169: LOW QUALITY PROTEIN: sarcoplasmic/endoplasmic reticulum calcium ATPase 2-like [K05853; EC 7.2.2.10]
  TNNC1 (104159921): troponin C, slow skeletal and cardiac muscles isoform X1 [K05865]
  TNNT2 (104163794): LOW QUALITY PROTEIN: troponin T, cardiac muscle [K12045]
  104166046: tropomyosin alpha-4 chain-like [K10373]
  104164004: LOW QUALITY PROTEIN: tropomyosin alpha-4 chain-like [K10374]
  TPM3 (104166080): tropomyosin alpha-3 chain isoform X1 [K09290]
  104165400: tropomyosin alpha-1 chain-like [K10375]
  104156113: actin, alpha cardiac muscle 1 isoform X1 [K12314]
  104159708: actin, alpha skeletal muscle B-like isoform X1 [K12314]
  104165863: myosin regulatory light chain 2A, cardiac muscle isoform [K10351]
  104156496: myosin light chain 1, cardiac muscle-like [K12749]
  104163230: myosin light chain, embryonic [K12750]
  104156920: cytochrome b-c1 complex subunit Rieske, mitochondrial [K00411; EC 7.1.1.8]
  104164331: cytochrome b-c1 complex subunit 1, mitochondrial [K00414]
  104158924: LOW QUALITY PROTEIN: cytochrome b-c1 complex subunit 2, mitochondrial [K00415]
  104156994: cytochrome b-c1 complex subunit 6, mitochondrial [K00416]
  104157801: cytochrome b-c1 complex subunit 7 [K00417]
  104160002: cytochrome b-c1 complex subunit 8 [K00418]
  104167333: cytochrome b-c1 complex subunit 10-like [K00420]
  104155985: cytochrome c oxidase subunit 4 isoform 1, mitochondrial [K02263]
  104160640: cytochrome c oxidase subunit 5A, mitochondrial [K02264]
  104155272: cytochrome c oxidase subunit 6A1, mitochondrial [K02266]
  104168483: cytochrome c oxidase subunit 6B1 [K02267]
  104165250: cytochrome c oxidase subunit 6C [K02268]
  104164889: cytochrome c oxidase subunit 7A2, mitochondrial [K02270]
  COX7A2L (104163422): cytochrome c oxidase subunit 7A-related protein, mitochondrial [K02270]
  104169067: cytochrome c oxidase subunit 7B, mitochondrial [K02271]
  104154852: cytochrome c oxidase subunit 7C, mitochondrial [K02272]
  SLC8A1 (104164651): LOW QUALITY PROTEIN: sodium/calcium exchanger 1 [K05849]
  104169436: sodium/calcium exchanger 3 [K05849]
  104168694: sodium/hydrogen exchanger 7 [K12041]
  104164848: LOW QUALITY PROTEIN: sodium/hydrogen exchanger 6-like [K12041]
  104165105: sodium/potassium-transporting ATPase subunit alpha-1 [K01539; EC 7.2.2.13]
  ATP1B3 (104155966): sodium/potassium-transporting ATPase subunit beta-3 [K01540]
  ATP1B4 (104158188): protein ATP1B4 [K01540]
  ATP1B1 (104158623): sodium/potassium-transporting ATPase subunit beta-1 [K01540]
  104158911: sodium/potassium-transporting ATPase subunit gamma-like [K01538]
  SLC9A1 (104160981): sodium/hydrogen exchanger 1 [K05742]
